L-threonine biosynthesis in Mannheimia granulomatis

Class: Amino-acid biosynthesis. Proteins placed by automatic annotation (unreviewed entries).

Sub-pathway: L-threonine from L-aspartate
Step 1 of 5: aspartate kinase (EC 2.7.2.4). Genes: AK33_07740 (A0A011NBQ7)
  L-aspartate + ATP = 4-phospho-L-aspartate + ADP [RHEA:23776]
Step 1 of 5: aspartate kinase (EC 2.7.2.4); homoserine dehydrogenase (EC 1.1.1.3). Genes: thrA (AK33_05230, A0A011LZF9)
  L-aspartate + ATP = 4-phospho-L-aspartate + ADP [RHEA:23776]
  L-homoserine + NAD(+) = L-aspartate 4-semialdehyde + NADH + H(+) [RHEA:15757]
  L-homoserine + NADP(+) = L-aspartate 4-semialdehyde + NADPH + H(+) [RHEA:15761]
Step 2 of 5: aspartate-semialdehyde dehydrogenase (EC 1.2.1.11). Genes: asd (AK33_01355, A0A011P9T8)
  L-aspartate 4-semialdehyde + phosphate + NADP(+) = 4-phospho-L-aspartate + NADPH + H(+) [RHEA:24284]
Step 4 of 5: homoserine kinase (EC 2.7.1.39). Genes: thrB (AK33_05225, A0A011NDK2)
  L-homoserine + ATP = O-phospho-L-homoserine + ADP + H(+) [RHEA:13985]
Step 5 of 5: threonine synthase (EC 4.2.3.1). Genes: AK33_10595 (A0A011MFX8)
  O-phospho-L-homoserine + H2O = L-threonine + phosphate [RHEA:10840]
